Tetrapisispora_phaffii (Yeast-Species-GEMs, models): Glycerolipid metabolism (part 2 of 3)
Organism: Tetrapisispora phaffii
331 reactions and 29 genes.

101. PE (1-16:1, 2-16:1) diacylglycerol (1-16:1, 2-18:1) acyltransferase, ER membrane, EC 2.3.1.158
   diglyceride (1-16:1, 2-18:1) + phosphatidylethanolamine (1-16:1, 2-16:1) <-> triglyceride (1-16:1, 2-18:1, 3-16:1) + 1-acylglycerophosphoethanolamine (16:1)  (endoplasmic reticulum membrane)
   Genes: LRO1

102. PE (1-18:0, 2-16:1) diacylglycerol (1-16:1, 2-18:1) acyltransferase, ER membrane, EC 2.3.1.158
   diglyceride (1-16:1, 2-18:1) + phosphatidylethanolamine (1-18:0, 2-16:1) <-> triglyceride (1-16:1, 2-18:1, 3-16:1) + 1-acylglycerophosphoethanolamine (18:0)  (endoplasmic reticulum membrane)
   Genes: LRO1

103. PE (1-18:1, 2-16:1) diacylglycerol (1-16:1, 2-18:1) acyltransferase, ER membrane, EC 2.3.1.158
   diglyceride (1-16:1, 2-18:1) + phosphatidylethanolamine (1-18:1, 2-16:1) <-> triglyceride (1-16:1, 2-18:1, 3-16:1) + 1-acylglycerophosphoethanolamine (18:1)  (endoplasmic reticulum membrane)
   Genes: LRO1

104. PC (1-16:0, 2-16:1) diacylglycerol (1-16:1, 2-18:1) acyltransferase, ER membrane, EC 2.3.1.158
   diglyceride (1-16:1, 2-18:1) + phosphatidylcholine (1-16:0, 2-16:1) <-> triglyceride (1-16:1, 2-18:1, 3-16:1) + 1-acylglycerophosphocholine (16:0)  (endoplasmic reticulum membrane)
   Genes: LRO1

105. PC (1-16:1, 2-16:1) diacylglycerol (1-16:1, 2-18:1) acyltransferase, ER membrane, EC 2.3.1.158
   diglyceride (1-16:1, 2-18:1) + phosphatidylcholine (1-16:1, 2-16:1) <-> triglyceride (1-16:1, 2-18:1, 3-16:1) + 1-acylglycerophosphocholine (16:1)  (endoplasmic reticulum membrane)
   Genes: LRO1

106. PC (1-18:1, 2-16:1) diacylglycerol (1-16:1, 2-18:1) acyltransferase, ER membrane, EC 2.3.1.158
   diglyceride (1-16:1, 2-18:1) + phosphatidylcholine (1-18:1, 2-16:1) <-> triglyceride (1-16:1, 2-18:1, 3-16:1) + 1-acylglycerophosphocholine (18:1)  (endoplasmic reticulum membrane)
   Genes: LRO1

107. PC (1-18:1, 2-18:1) diacylglycerol (1-16:1, 2-18:1) acyltransferase, ER membrane, EC 2.3.1.158
   diglyceride (1-16:1, 2-18:1) + phosphatidylcholine (1-18:1, 2-18:1) <-> triglyceride (1-16:1, 2-18:1, 3-18:1) + 1-acylglycerophosphocholine (18:1)  (endoplasmic reticulum membrane)
   Genes: LRO1

108. PE (1-16:0, 2-18:1) diacylglycerol (1-16:1, 2-18:1) acyltransferase, ER membrane, EC 2.3.1.158
   diglyceride (1-16:1, 2-18:1) + phosphatidylethanolamine (1-16:0, 2-18:1) <-> triglyceride (1-16:1, 2-18:1, 3-18:1) + 1-acylglycerophosphoethanolamine (16:0)  (endoplasmic reticulum membrane)
   Genes: LRO1

109. PE (1-16:1, 2-18:1) diacylglycerol (1-16:1, 2-18:1) acyltransferase, ER membrane, EC 2.3.1.158
   diglyceride (1-16:1, 2-18:1) + phosphatidylethanolamine (1-16:1, 2-18:1) <-> triglyceride (1-16:1, 2-18:1, 3-18:1) + 1-acylglycerophosphoethanolamine (16:1)  (endoplasmic reticulum membrane)
   Genes: LRO1

110. PE (1-18:0, 2-18:1) diacylglycerol (1-16:1, 2-18:1) acyltransferase, ER membrane, EC 2.3.1.158
   diglyceride (1-16:1, 2-18:1) + phosphatidylethanolamine (1-18:0, 2-18:1) <-> triglyceride (1-16:1, 2-18:1, 3-18:1) + 1-acylglycerophosphoethanolamine (18:0)  (endoplasmic reticulum membrane)
   Genes: LRO1

111. PE (1-18:1, 2-18:1) diacylglycerol (1-16:1, 2-18:1) acyltransferase, ER membrane, EC 2.3.1.158
   diglyceride (1-16:1, 2-18:1) + phosphatidylethanolamine (1-18:1, 2-18:1) <-> triglyceride (1-16:1, 2-18:1, 3-18:1) + 1-acylglycerophosphoethanolamine (18:1)  (endoplasmic reticulum membrane)
   Genes: LRO1

112. PC (1-16:0, 2-18:1) diacylglycerol (1-16:1, 2-18:1) acyltransferase, ER membrane, EC 2.3.1.158
   diglyceride (1-16:1, 2-18:1) + phosphatidylcholine (1-16:0, 2-18:1) <-> triglyceride (1-16:1, 2-18:1, 3-18:1) + 1-acylglycerophosphocholine (16:0)  (endoplasmic reticulum membrane)
   Genes: LRO1

113. PC (1-16:1, 2-18:1) diacylglycerol (1-16:1, 2-18:1) acyltransferase, ER membrane, EC 2.3.1.158
   diglyceride (1-16:1, 2-18:1) + phosphatidylcholine (1-16:1, 2-18:1) <-> triglyceride (1-16:1, 2-18:1, 3-18:1) + 1-acylglycerophosphocholine (16:1)  (endoplasmic reticulum membrane)
   Genes: LRO1

114. PC (1-18:0, 2-18:1) diacylglycerol (1-16:1, 2-18:1) acyltransferase, ER membrane, EC 2.3.1.158
   diglyceride (1-16:1, 2-18:1) + phosphatidylcholine (1-18:0, 2-18:1) <-> triglyceride (1-16:1, 2-18:1, 3-18:1) + 1-acylglycerophosphocholine (18:0)  (endoplasmic reticulum membrane)
   Genes: LRO1

115. PC (1-18:0, 2-16:1) diacylglycerol (1-18:0, 2-18:1) acyltransferase, ER membrane, EC 2.3.1.158
   diglyceride (1-18:0, 2-18:1) + phosphatidylcholine (1-18:0, 2-16:1) <-> triglyceride (1-18:0, 2-18:1, 3-16:1) + 1-acylglycerophosphocholine (18:0)  (endoplasmic reticulum membrane)
   Genes: LRO1

116. PE (1-16:0, 2-16:1) diacylglycerol (1-18:0, 2-18:1) acyltransferase, ER membrane, EC 2.3.1.158
   diglyceride (1-18:0, 2-18:1) + phosphatidylethanolamine (1-16:0, 2-16:1) <-> triglyceride (1-18:0, 2-18:1, 3-16:1) + 1-acylglycerophosphoethanolamine (16:0)  (endoplasmic reticulum membrane)
   Genes: LRO1

117. PE (1-16:1, 2-16:1) diacylglycerol (1-18:0, 2-18:1) acyltransferase, ER membrane, EC 2.3.1.158
   diglyceride (1-18:0, 2-18:1) + phosphatidylethanolamine (1-16:1, 2-16:1) <-> triglyceride (1-18:0, 2-18:1, 3-16:1) + 1-acylglycerophosphoethanolamine (16:1)  (endoplasmic reticulum membrane)
   Genes: LRO1

118. PE (1-18:0, 2-16:1) diacylglycerol (1-18:0, 2-18:1) acyltransferase, ER membrane, EC 2.3.1.158
   diglyceride (1-18:0, 2-18:1) + phosphatidylethanolamine (1-18:0, 2-16:1) <-> triglyceride (1-18:0, 2-18:1, 3-16:1) + 1-acylglycerophosphoethanolamine (18:0)  (endoplasmic reticulum membrane)
   Genes: LRO1

119. PE (1-18:1, 2-16:1) diacylglycerol (1-18:0, 2-18:1) acyltransferase, ER membrane, EC 2.3.1.158
   diglyceride (1-18:0, 2-18:1) + phosphatidylethanolamine (1-18:1, 2-16:1) <-> triglyceride (1-18:0, 2-18:1, 3-16:1) + 1-acylglycerophosphoethanolamine (18:1)  (endoplasmic reticulum membrane)
   Genes: LRO1

120. PC (1-16:0, 2-16:1) diacylglycerol (1-18:0, 2-18:1) acyltransferase, ER membrane, EC 2.3.1.158
   diglyceride (1-18:0, 2-18:1) + phosphatidylcholine (1-16:0, 2-16:1) <-> triglyceride (1-18:0, 2-18:1, 3-16:1) + 1-acylglycerophosphocholine (16:0)  (endoplasmic reticulum membrane)
   Genes: LRO1

121. PC (1-16:1, 2-16:1) diacylglycerol (1-18:0, 2-18:1) acyltransferase, ER membrane, EC 2.3.1.158
   diglyceride (1-18:0, 2-18:1) + phosphatidylcholine (1-16:1, 2-16:1) <-> triglyceride (1-18:0, 2-18:1, 3-16:1) + 1-acylglycerophosphocholine (16:1)  (endoplasmic reticulum membrane)
   Genes: LRO1

122. PC (1-18:1, 2-16:1) diacylglycerol (1-18:0, 2-18:1) acyltransferase, ER membrane, EC 2.3.1.158
   diglyceride (1-18:0, 2-18:1) + phosphatidylcholine (1-18:1, 2-16:1) <-> triglyceride (1-18:0, 2-18:1, 3-16:1) + 1-acylglycerophosphocholine (18:1)  (endoplasmic reticulum membrane)
   Genes: LRO1

123. PC (1-18:1, 2-18:1) diacylglycerol (1-18:0, 2-18:1) acyltransferase, ER membrane, EC 2.3.1.158
   diglyceride (1-18:0, 2-18:1) + phosphatidylcholine (1-18:1, 2-18:1) <-> triglyceride (1-18:0, 2-18:1, 3-18:1) + 1-acylglycerophosphocholine (18:1)  (endoplasmic reticulum membrane)
   Genes: LRO1

124. PE (1-16:0, 2-18:1) diacylglycerol (1-18:0, 2-18:1) acyltransferase, ER membrane, EC 2.3.1.158
   diglyceride (1-18:0, 2-18:1) + phosphatidylethanolamine (1-16:0, 2-18:1) <-> triglyceride (1-18:0, 2-18:1, 3-18:1) + 1-acylglycerophosphoethanolamine (16:0)  (endoplasmic reticulum membrane)
   Genes: LRO1

125. PE (1-16:1, 2-18:1) diacylglycerol (1-18:0, 2-18:1) acyltransferase, ER membrane, EC 2.3.1.158
   diglyceride (1-18:0, 2-18:1) + phosphatidylethanolamine (1-16:1, 2-18:1) <-> triglyceride (1-18:0, 2-18:1, 3-18:1) + 1-acylglycerophosphoethanolamine (16:1)  (endoplasmic reticulum membrane)
   Genes: LRO1

126. PE (1-18:0, 2-18:1) diacylglycerol (1-18:0, 2-18:1) acyltransferase, ER membrane, EC 2.3.1.158
   diglyceride (1-18:0, 2-18:1) + phosphatidylethanolamine (1-18:0, 2-18:1) <-> triglyceride (1-18:0, 2-18:1, 3-18:1) + 1-acylglycerophosphoethanolamine (18:0)  (endoplasmic reticulum membrane)
   Genes: LRO1

127. PE (1-18:1, 2-18:1) diacylglycerol (1-18:0, 2-18:1) acyltransferase, ER membrane, EC 2.3.1.158
   diglyceride (1-18:0, 2-18:1) + phosphatidylethanolamine (1-18:1, 2-18:1) <-> triglyceride (1-18:0, 2-18:1, 3-18:1) + 1-acylglycerophosphoethanolamine (18:1)  (endoplasmic reticulum membrane)
   Genes: LRO1

128. PC (1-16:0, 2-18:1) diacylglycerol (1-18:0, 2-18:1) acyltransferase, ER membrane, EC 2.3.1.158
   diglyceride (1-18:0, 2-18:1) + phosphatidylcholine (1-16:0, 2-18:1) <-> triglyceride (1-18:0, 2-18:1, 3-18:1) + 1-acylglycerophosphocholine (16:0)  (endoplasmic reticulum membrane)
   Genes: LRO1

129. PC (1-16:1, 2-18:1) diacylglycerol (1-18:0, 2-18:1) acyltransferase, ER membrane, EC 2.3.1.158
   diglyceride (1-18:0, 2-18:1) + phosphatidylcholine (1-16:1, 2-18:1) <-> triglyceride (1-18:0, 2-18:1, 3-18:1) + 1-acylglycerophosphocholine (16:1)  (endoplasmic reticulum membrane)
   Genes: LRO1

130. PC (1-18:0, 2-18:1) diacylglycerol (1-18:0, 2-18:1) acyltransferase, ER membrane, EC 2.3.1.158
   diglyceride (1-18:0, 2-18:1) + phosphatidylcholine (1-18:0, 2-18:1) <-> triglyceride (1-18:0, 2-18:1, 3-18:1) + 1-acylglycerophosphocholine (18:0)  (endoplasmic reticulum membrane)
   Genes: LRO1

131. PC (1-18:0, 2-16:1) diacylglycerol (1-18:1, 2-18:1) acyltransferase, ER membrane, EC 2.3.1.158
   diglyceride (1-18:1, 2-18:1) + phosphatidylcholine (1-18:0, 2-16:1) <-> triglyceride (1-18:1, 2-18:1, 3-16:1) + 1-acylglycerophosphocholine (18:0)  (endoplasmic reticulum membrane)
   Genes: LRO1

132. PE (1-16:0, 2-16:1) diacylglycerol (1-18:1, 2-18:1) acyltransferase, ER membrane, EC 2.3.1.158
   diglyceride (1-18:1, 2-18:1) + phosphatidylethanolamine (1-16:0, 2-16:1) <-> triglyceride (1-18:1, 2-18:1, 3-16:1) + 1-acylglycerophosphoethanolamine (16:0)  (endoplasmic reticulum membrane)
   Genes: LRO1

133. PE (1-16:1, 2-16:1) diacylglycerol (1-18:1, 2-18:1) acyltransferase, ER membrane, EC 2.3.1.158
   diglyceride (1-18:1, 2-18:1) + phosphatidylethanolamine (1-16:1, 2-16:1) <-> triglyceride (1-18:1, 2-18:1, 3-16:1) + 1-acylglycerophosphoethanolamine (16:1)  (endoplasmic reticulum membrane)
   Genes: LRO1

134. PE (1-18:0, 2-16:1) diacylglycerol (1-18:1, 2-18:1) acyltransferase, ER membrane, EC 2.3.1.158
   diglyceride (1-18:1, 2-18:1) + phosphatidylethanolamine (1-18:0, 2-16:1) <-> triglyceride (1-18:1, 2-18:1, 3-16:1) + 1-acylglycerophosphoethanolamine (18:0)  (endoplasmic reticulum membrane)
   Genes: LRO1

135. PE (1-18:1, 2-16:1) diacylglycerol (1-18:1, 2-18:1) acyltransferase, ER membrane, EC 2.3.1.158
   diglyceride (1-18:1, 2-18:1) + phosphatidylethanolamine (1-18:1, 2-16:1) <-> triglyceride (1-18:1, 2-18:1, 3-16:1) + 1-acylglycerophosphoethanolamine (18:1)  (endoplasmic reticulum membrane)
   Genes: LRO1

136. PC (1-16:0, 2-16:1) diacylglycerol (1-18:1, 2-18:1) acyltransferase, ER membrane, EC 2.3.1.158
   diglyceride (1-18:1, 2-18:1) + phosphatidylcholine (1-16:0, 2-16:1) <-> triglyceride (1-18:1, 2-18:1, 3-16:1) + 1-acylglycerophosphocholine (16:0)  (endoplasmic reticulum membrane)
   Genes: LRO1

137. PC (1-16:1, 2-16:1) diacylglycerol (1-18:1, 2-18:1) acyltransferase, ER membrane, EC 2.3.1.158
   diglyceride (1-18:1, 2-18:1) + phosphatidylcholine (1-16:1, 2-16:1) <-> triglyceride (1-18:1, 2-18:1, 3-16:1) + 1-acylglycerophosphocholine (16:1)  (endoplasmic reticulum membrane)
   Genes: LRO1

138. PC (1-18:1, 2-16:1) diacylglycerol (1-18:1, 2-18:1) acyltransferase, ER membrane, EC 2.3.1.158
   diglyceride (1-18:1, 2-18:1) + phosphatidylcholine (1-18:1, 2-16:1) <-> triglyceride (1-18:1, 2-18:1, 3-16:1) + 1-acylglycerophosphocholine (18:1)  (endoplasmic reticulum membrane)
   Genes: LRO1

139. PC (1-18:1, 2-18:1) diacylglycerol (1-18:1, 2-18:1) acyltransferase, ER membrane, EC 2.3.1.158
   diglyceride (1-18:1, 2-18:1) + phosphatidylcholine (1-18:1, 2-18:1) <-> triglyceride (1-18:1, 2-18:1, 3-18:1) + 1-acylglycerophosphocholine (18:1)  (endoplasmic reticulum membrane)
   Genes: LRO1

140. PE (1-16:0, 2-18:1) diacylglycerol (1-18:1, 2-18:1) acyltransferase, ER membrane, EC 2.3.1.158
   diglyceride (1-18:1, 2-18:1) + phosphatidylethanolamine (1-16:0, 2-18:1) <-> triglyceride (1-18:1, 2-18:1, 3-18:1) + 1-acylglycerophosphoethanolamine (16:0)  (endoplasmic reticulum membrane)
   Genes: LRO1

141. PE (1-16:1, 2-18:1) diacylglycerol (1-18:1, 2-18:1) acyltransferase, ER membrane, EC 2.3.1.158
   diglyceride (1-18:1, 2-18:1) + phosphatidylethanolamine (1-16:1, 2-18:1) <-> triglyceride (1-18:1, 2-18:1, 3-18:1) + 1-acylglycerophosphoethanolamine (16:1)  (endoplasmic reticulum membrane)
   Genes: LRO1

142. PE (1-18:0, 2-18:1) diacylglycerol (1-18:1, 2-18:1) acyltransferase, ER membrane, EC 2.3.1.158
   diglyceride (1-18:1, 2-18:1) + phosphatidylethanolamine (1-18:0, 2-18:1) <-> triglyceride (1-18:1, 2-18:1, 3-18:1) + 1-acylglycerophosphoethanolamine (18:0)  (endoplasmic reticulum membrane)
   Genes: LRO1

143. PE (1-18:1, 2-18:1) diacylglycerol (1-18:1, 2-18:1) acyltransferase, ER membrane, EC 2.3.1.158
   diglyceride (1-18:1, 2-18:1) + phosphatidylethanolamine (1-18:1, 2-18:1) <-> triglyceride (1-18:1, 2-18:1, 3-18:1) + 1-acylglycerophosphoethanolamine (18:1)  (endoplasmic reticulum membrane)
   Genes: LRO1

144. PC (1-16:0, 2-18:1) diacylglycerol (1-18:1, 2-18:1) acyltransferase, ER membrane, EC 2.3.1.158
   diglyceride (1-18:1, 2-18:1) + phosphatidylcholine (1-16:0, 2-18:1) <-> triglyceride (1-18:1, 2-18:1, 3-18:1) + 1-acylglycerophosphocholine (16:0)  (endoplasmic reticulum membrane)
   Genes: LRO1

145. PC (1-16:1, 2-18:1) diacylglycerol (1-18:1, 2-18:1) acyltransferase, ER membrane, EC 2.3.1.158
   diglyceride (1-18:1, 2-18:1) + phosphatidylcholine (1-16:1, 2-18:1) <-> triglyceride (1-18:1, 2-18:1, 3-18:1) + 1-acylglycerophosphocholine (16:1)  (endoplasmic reticulum membrane)
   Genes: LRO1

146. PC (1-18:0, 2-18:1) diacylglycerol (1-18:1, 2-18:1) acyltransferase, ER membrane, EC 2.3.1.158
   diglyceride (1-18:1, 2-18:1) + phosphatidylcholine (1-18:0, 2-18:1) <-> triglyceride (1-18:1, 2-18:1, 3-18:1) + 1-acylglycerophosphocholine (18:0)  (endoplasmic reticulum membrane)
   Genes: LRO1

147. diacylglycerol acyltransferase (1-16:0, 2-16:1, 3-18:0), ER membrane, EC 2.3.1.20, 2.3.1.22, 2.3.1.26
   stearoyl-CoA + diglyceride (1-16:0, 2-16:1) -> CoA + triglyceride (1-16:0, 2-16:1, 3-18:0)  (endoplasmic reticulum membrane)
   Genes: ARE1 or ARE2 or DGA1

148. diacylglycerol acyltransferase (1-16:0, 2-16:1, 3-18:1), ER membrane, EC 2.3.1.20, 2.3.1.22, 2.3.1.26
   oleoyl-CoA + diglyceride (1-16:0, 2-16:1) -> CoA + triglyceride (1-16:0, 2-16:1, 3-18:1)  (endoplasmic reticulum membrane)
   Genes: ARE1 or ARE2 or DGA1

149. 1-acyl-sn-glycerol-3-phosphate acyltransferase (1-16:0, 2-18:1), ER membrane, EC 2.3.1.23, 2.3.1.51
   oleoyl-CoA + 1-acyl-sn-glycerol 3-phosphate (16:0) -> CoA + phosphatidate (1-16:0, 2-18:1)  (endoplasmic reticulum membrane)
   Genes: SLC1 or ALE1

150. PA phosphatase (1-16:0, 2-18:1), ER membrane, EC 3.1.3.4
   H2O + phosphatidate (1-16:0, 2-18:1) -> phosphate + diglyceride (1-16:0, 2-18:1)  (endoplasmic reticulum membrane)
   Genes: PAH1

151. diacylglycerol acyltransferase (1-16:0, 2-18:1, 3-16:0), ER membrane, EC 2.3.1.20, 2.3.1.22, 2.3.1.26
   palmitoyl-CoA + diglyceride (1-16:0, 2-18:1) -> CoA + triglyceride (1-16:0, 2-18:1, 3-16:0)  (endoplasmic reticulum membrane)
   Genes: ARE1 or ARE2 or DGA1

152. diacylglycerol acyltransferase (1-16:0, 2-18:1, 3-16:1), ER membrane, EC 2.3.1.20, 2.3.1.22, 2.3.1.26
   palmitoleoyl-CoA(4-) + diglyceride (1-16:0, 2-18:1) -> CoA + triglyceride (1-16:0, 2-18:1, 3-16:1)  (endoplasmic reticulum membrane)
   Genes: ARE1 or ARE2 or DGA1

153. diacylglycerol acyltransferase (1-16:0, 2-18:1, 3-18:0), ER membrane, EC 2.3.1.20, 2.3.1.22, 2.3.1.26
   stearoyl-CoA + diglyceride (1-16:0, 2-18:1) -> CoA + triglyceride (1-16:0, 2-18:1, 3-18:0)  (endoplasmic reticulum membrane)
   Genes: ARE1 or ARE2 or DGA1

154. diacylglycerol acyltransferase (1-16:0, 2-18:1, 3-18:1), ER membrane, EC 2.3.1.20, 2.3.1.22, 2.3.1.26
   oleoyl-CoA + diglyceride (1-16:0, 2-18:1) -> CoA + triglyceride (1-16:0, 2-18:1, 3-18:1)  (endoplasmic reticulum membrane)
   Genes: ARE1 or ARE2 or DGA1

155. glycerol-3-phosphate acyltransferase (16:1), ER membrane, EC 2.3.1.15, 2.3.1.42
   palmitoleoyl-CoA(4-) + glycerol 3-phosphate -> CoA + 1-acyl-sn-glycerol 3-phosphate (16:1)  (endoplasmic reticulum membrane)
   Genes: SCT1 or GPT2

156. 1-acyl-sn-glycerol-3-phosphate acyltransferase (1-16:1, 2-16:1), ER membrane, EC 2.3.1.23, 2.3.1.51
   palmitoleoyl-CoA(4-) + 1-acyl-sn-glycerol 3-phosphate (16:1) -> CoA + phosphatidate (1-16:1, 2-16:1)  (endoplasmic reticulum membrane)
   Genes: ALE1

157. PA phosphatase (1-16:1, 2-16:1), ER membrane, EC 3.1.3.4
   H2O + phosphatidate (1-16:1, 2-16:1) -> phosphate + diglyceride (1-16:1, 2-16:1)  (endoplasmic reticulum membrane)
   Genes: PAH1

158. diacylglycerol acyltransferase (1-16:1, 2-16:1, 3-16:0), ER membrane, EC 2.3.1.20, 2.3.1.22, 2.3.1.26
   palmitoyl-CoA + diglyceride (1-16:1, 2-16:1) -> CoA + triglyceride (1-16:1, 2-16:1, 3-16:0)  (endoplasmic reticulum membrane)
   Genes: ARE1 or ARE2 or DGA1

159. diacylglycerol acyltransferase (1-16:1, 2-16:1, 3-16:1), ER membrane, EC 2.3.1.20, 2.3.1.22, 2.3.1.26
   palmitoleoyl-CoA(4-) + diglyceride (1-16:1, 2-16:1) -> CoA + triglyceride (1-16:1, 2-16:1, 3-16:1)  (endoplasmic reticulum membrane)
   Genes: ARE1 or ARE2 or DGA1

160. diacylglycerol acyltransferase (1-16:1, 2-16:1, 3-18:0), ER membrane, EC 2.3.1.20, 2.3.1.22, 2.3.1.26
   stearoyl-CoA + diglyceride (1-16:1, 2-16:1) -> CoA + triglyceride (1-16:1, 2-16:1, 3-18:0)  (endoplasmic reticulum membrane)
   Genes: ARE1 or ARE2 or DGA1

161. diacylglycerol acyltransferase (1-16:1, 2-16:1, 3-18:1), ER membrane, EC 2.3.1.20, 2.3.1.22, 2.3.1.26
   oleoyl-CoA + diglyceride (1-16:1, 2-16:1) -> CoA + triglyceride (1-16:1, 2-16:1, 3-18:1)  (endoplasmic reticulum membrane)
   Genes: ARE1 or ARE2 or DGA1

162. 1-acyl-sn-glycerol-3-phosphate acyltransferase (1-16:1, 2-18:1), ER membrane, EC 2.3.1.23, 2.3.1.51
   oleoyl-CoA + 1-acyl-sn-glycerol 3-phosphate (16:1) -> CoA + phosphatidate (1-16:1, 2-18:1)  (endoplasmic reticulum membrane)
   Genes: SLC1 or ALE1

163. PA phosphatase (1-16:1, 2-18:1), ER membrane, EC 3.1.3.4
   H2O + phosphatidate (1-16:1, 2-18:1) -> phosphate + diglyceride (1-16:1, 2-18:1)  (endoplasmic reticulum membrane)
   Genes: PAH1

164. diacylglycerol acyltransferase (1-16:1, 2-18:1, 3-16:0), ER membrane, EC 2.3.1.20, 2.3.1.22, 2.3.1.26
   palmitoyl-CoA + diglyceride (1-16:1, 2-18:1) -> CoA + triglyceride (1-16:1, 2-18:1, 3-16:0)  (endoplasmic reticulum membrane)
   Genes: ARE1 or ARE2 or DGA1

165. diacylglycerol acyltransferase (1-16:1, 2-18:1, 3-16:1), ER membrane, EC 2.3.1.20, 2.3.1.22, 2.3.1.26
   palmitoleoyl-CoA(4-) + diglyceride (1-16:1, 2-18:1) -> CoA + triglyceride (1-16:1, 2-18:1, 3-16:1)  (endoplasmic reticulum membrane)
   Genes: ARE1 or ARE2 or DGA1

166. diacylglycerol acyltransferase (1-16:1, 2-18:1, 3-18:0), ER membrane, EC 2.3.1.20, 2.3.1.22, 2.3.1.26
   stearoyl-CoA + diglyceride (1-16:1, 2-18:1) -> CoA + triglyceride (1-16:1, 2-18:1, 3-18:0)  (endoplasmic reticulum membrane)
   Genes: ARE1 or ARE2 or DGA1

167. diacylglycerol acyltransferase (1-16:1, 2-18:1, 3-18:1), ER membrane, EC 2.3.1.20, 2.3.1.22, 2.3.1.26
   oleoyl-CoA + diglyceride (1-16:1, 2-18:1) -> CoA + triglyceride (1-16:1, 2-18:1, 3-18:1)  (endoplasmic reticulum membrane)
   Genes: ARE1 or ARE2 or DGA1

168. glycerol-3-phosphate acyltransferase (18:0), ER membrane, EC 2.3.1.15, 2.3.1.42
   stearoyl-CoA + glycerol 3-phosphate -> CoA + 1-acyl-sn-glycerol 3-phosphate (18:0)  (endoplasmic reticulum membrane)
   Genes: GPT2

169. 1-acyl-sn-glycerol-3-phosphate acyltransferase (1-18:0, 2-16:1), ER membrane, EC 2.3.1.23, 2.3.1.51
   palmitoleoyl-CoA(4-) + 1-acyl-sn-glycerol 3-phosphate (18:0) -> CoA + phosphatidate (1-18:0, 2-16:1)  (endoplasmic reticulum membrane)
   Genes: ALE1

170. PA phosphatase (1-18:0, 2-16:1), ER membrane, EC 3.1.3.4
   H2O + phosphatidate (1-18:0, 2-16:1) -> phosphate + diglyceride (1-18:0, 2-16:1)  (endoplasmic reticulum membrane)
   Genes: PAH1

171. diacylglycerol acyltransferase (1-18:0, 2-16:1, 3-16:0), ER membrane, EC 2.3.1.20, 2.3.1.22, 2.3.1.26
   palmitoyl-CoA + diglyceride (1-18:0, 2-16:1) -> CoA + triglyceride (1-18:0, 2-16:1, 3-16:0)  (endoplasmic reticulum membrane)
   Genes: ARE1 or ARE2 or DGA1

172. diacylglycerol acyltransferase (1-18:0, 2-16:1, 3-16:1), ER membrane, EC 2.3.1.20, 2.3.1.22, 2.3.1.26
   palmitoleoyl-CoA(4-) + diglyceride (1-18:0, 2-16:1) -> CoA + triglyceride (1-18:0, 2-16:1, 3-16:1)  (endoplasmic reticulum membrane)
   Genes: ARE1 or ARE2 or DGA1

173. diacylglycerol acyltransferase (1-18:0, 2-16:1, 3-18:0), ER membrane, EC 2.3.1.20, 2.3.1.22, 2.3.1.26
   stearoyl-CoA + diglyceride (1-18:0, 2-16:1) -> CoA + triglyceride (1-18:0, 2-16:1, 3-18:0)  (endoplasmic reticulum membrane)
   Genes: ARE1 or ARE2 or DGA1

174. diacylglycerol acyltransferase (1-18:0, 2-16:1, 3-18:1), ER membrane, EC 2.3.1.20, 2.3.1.22, 2.3.1.26
   oleoyl-CoA + diglyceride (1-18:0, 2-16:1) -> CoA + triglyceride (1-18:0, 2-16:1, 3-18:1)  (endoplasmic reticulum membrane)
   Genes: ARE1 or ARE2 or DGA1

175. 1-acyl-sn-glycerol-3-phosphate acyltransferase (1-18:0, 2-18:1), ER membrane, EC 2.3.1.23, 2.3.1.51
   oleoyl-CoA + 1-acyl-sn-glycerol 3-phosphate (18:0) -> CoA + phosphatidate (1-18:0, 2-18:1)  (endoplasmic reticulum membrane)
   Genes: SLC1 or ALE1

176. PA phosphatase (1-18:0, 2-18:1), ER membrane, EC 3.1.3.4
   H2O + phosphatidate (1-18:0, 2-18:1) -> phosphate + diglyceride (1-18:0, 2-18:1)  (endoplasmic reticulum membrane)
   Genes: PAH1

177. diacylglycerol acyltransferase (1-18:0, 2-18:1, 3-16:0), ER membrane, EC 2.3.1.20, 2.3.1.22, 2.3.1.26
   palmitoyl-CoA + diglyceride (1-18:0, 2-18:1) -> CoA + triglyceride (1-18:0, 2-18:1, 3-16:0)  (endoplasmic reticulum membrane)
   Genes: ARE1 or ARE2 or DGA1

178. diacylglycerol acyltransferase (1-18:0, 2-18:1, 3-16:1), ER membrane, EC 2.3.1.20, 2.3.1.22, 2.3.1.26
   palmitoleoyl-CoA(4-) + diglyceride (1-18:0, 2-18:1) -> CoA + triglyceride (1-18:0, 2-18:1, 3-16:1)  (endoplasmic reticulum membrane)
   Genes: ARE1 or ARE2 or DGA1

179. diacylglycerol acyltransferase (1-18:0, 2-18:1, 3-18:0), ER membrane, EC 2.3.1.20, 2.3.1.22, 2.3.1.26
   stearoyl-CoA + diglyceride (1-18:0, 2-18:1) -> CoA + triglyceride (1-18:0, 2-18:1, 3-18:0)  (endoplasmic reticulum membrane)
   Genes: ARE1 or ARE2 or DGA1

180. diacylglycerol acyltransferase (1-18:0, 2-18:1, 3-18:1), ER membrane, EC 2.3.1.20, 2.3.1.22, 2.3.1.26
   oleoyl-CoA + diglyceride (1-18:0, 2-18:1) -> CoA + triglyceride (1-18:0, 2-18:1, 3-18:1)  (endoplasmic reticulum membrane)
   Genes: ARE1 or ARE2 or DGA1

181. glycerol-3-phosphate acyltransferase (18:1), ER membrane, EC 2.3.1.15, 2.3.1.42
   oleoyl-CoA + glycerol 3-phosphate -> CoA + 1-acyl-sn-glycerol 3-phosphate (18:1)  (endoplasmic reticulum membrane)
   Genes: GPT2

182. 1-acyl-sn-glycerol-3-phosphate acyltransferase (1-18:1, 2-16:1), ER membrane, EC 2.3.1.23, 2.3.1.51
   palmitoleoyl-CoA(4-) + 1-acyl-sn-glycerol 3-phosphate (18:1) -> CoA + phosphatidate (1-18:1, 2-16:1)  (endoplasmic reticulum membrane)
   Genes: ALE1

183. PA phosphatase (1-18:1, 2-16:1), ER membrane, EC 3.1.3.4
   H2O + phosphatidate (1-18:1, 2-16:1) -> phosphate + diglyceride (1-18:1, 2-16:1)  (endoplasmic reticulum membrane)
   Genes: PAH1

184. diacylglycerol acyltransferase (1-18:1, 2-16:1, 3-16:0), ER membrane, EC 2.3.1.20, 2.3.1.22, 2.3.1.26
   palmitoyl-CoA + diglyceride (1-18:1, 2-16:1) -> CoA + triglyceride (1-18:1, 2-16:1, 3-16:0)  (endoplasmic reticulum membrane)
   Genes: ARE1 or ARE2 or DGA1

185. diacylglycerol acyltransferase (1-18:1, 2-16:1, 3-16:1), ER membrane, EC 2.3.1.20, 2.3.1.22, 2.3.1.26
   palmitoleoyl-CoA(4-) + diglyceride (1-18:1, 2-16:1) -> CoA + triglyceride (1-18:1, 2-16:1, 3-16:1)  (endoplasmic reticulum membrane)
   Genes: ARE1 or ARE2 or DGA1

186. diacylglycerol acyltransferase (1-18:1, 2-16:1, 3-18:0), ER membrane, EC 2.3.1.20, 2.3.1.22, 2.3.1.26
   stearoyl-CoA + diglyceride (1-18:1, 2-16:1) -> CoA + triglyceride (1-18:1, 2-16:1, 3-18:0)  (endoplasmic reticulum membrane)
   Genes: ARE1 or ARE2 or DGA1

187. diacylglycerol acyltransferase (1-18:1, 2-16:1, 3-18:1), ER membrane, EC 2.3.1.20, 2.3.1.22, 2.3.1.26
   oleoyl-CoA + diglyceride (1-18:1, 2-16:1) -> CoA + triglyceride (1-18:1, 2-16:1, 3-18:1)  (endoplasmic reticulum membrane)
   Genes: ARE1 or ARE2 or DGA1

188. 1-acyl-sn-glycerol-3-phosphate acyltransferase (1-18:1, 2-18:1), ER membrane, EC 2.3.1.23, 2.3.1.51
   oleoyl-CoA + 1-acyl-sn-glycerol 3-phosphate (18:1) -> CoA + phosphatidate (1-18:1, 2-18:1)  (endoplasmic reticulum membrane)
   Genes: SLC1 or ALE1

189. PA phosphatase (1-18:1, 2-18:1), ER membrane, EC 3.1.3.4
   H2O + phosphatidate (1-18:1, 2-18:1) -> phosphate + diglyceride (1-18:1, 2-18:1)  (endoplasmic reticulum membrane)
   Genes: PAH1

190. diacylglycerol acyltransferase (1-18:1, 2-18:1, 3-16:0), ER membrane, EC 2.3.1.20, 2.3.1.22, 2.3.1.26
   palmitoyl-CoA + diglyceride (1-18:1, 2-18:1) -> CoA + triglyceride (1-18:1, 2-18:1, 3-16:0)  (endoplasmic reticulum membrane)
   Genes: ARE1 or ARE2 or DGA1

191. diacylglycerol acyltransferase (1-18:1, 2-18:1, 3-16:1), ER membrane, EC 2.3.1.20, 2.3.1.22, 2.3.1.26
   palmitoleoyl-CoA(4-) + diglyceride (1-18:1, 2-18:1) -> CoA + triglyceride (1-18:1, 2-18:1, 3-16:1)  (endoplasmic reticulum membrane)
   Genes: ARE1 or ARE2 or DGA1

192. diacylglycerol acyltransferase (1-18:1, 2-18:1, 3-18:0), ER membrane, EC 2.3.1.20, 2.3.1.22, 2.3.1.26
   stearoyl-CoA + diglyceride (1-18:1, 2-18:1) -> CoA + triglyceride (1-18:1, 2-18:1, 3-18:0)  (endoplasmic reticulum membrane)
   Genes: ARE1 or ARE2 or DGA1

193. diacylglycerol acyltransferase (1-18:1, 2-18:1, 3-18:1), ER membrane, EC 2.3.1.20, 2.3.1.22, 2.3.1.26
   oleoyl-CoA + diglyceride (1-18:1, 2-18:1) -> CoA + triglyceride (1-18:1, 2-18:1, 3-18:1)  (endoplasmic reticulum membrane)
   Genes: ARE1 or ARE2 or DGA1

194. dihydroxyacetone phosphate acyltransferase (16:0), ER membrane, EC 2.3.1.15, 2.3.1.42
   palmitoyl-CoA + dihydroxyacetone phosphate -> CoA + acylglycerone phosphate (16:0)  (endoplasmic reticulum membrane)
   Genes: SCT1 or GPT2

195. dihydroxyacetone phosphate acyltransferase (16:1), ER membrane, EC 2.3.1.15, 2.3.1.42
   palmitoleoyl-CoA(4-) + dihydroxyacetone phosphate -> CoA + acylglycerone phosphate (16:1)  (endoplasmic reticulum membrane)
   Genes: SCT1 or GPT2

196. dihydroxyacetone phosphate acyltransferase (18:0), ER membrane, EC 2.3.1.15, 2.3.1.42
   stearoyl-CoA + dihydroxyacetone phosphate -> CoA + acylglycerone phosphate (18:0)  (endoplasmic reticulum membrane)
   Genes: GPT2

197. dihydroxyacetone phosphate acyltransferase (18:1), ER membrane, EC 2.3.1.15, 2.3.1.42
   oleoyl-CoA + dihydroxyacetone phosphate -> CoA + acylglycerone phosphate (18:1)  (endoplasmic reticulum membrane)
   Genes: GPT2

198. glycerol-3-phosphate acyltransferase (16:0), lipid particle, EC 2.3.1.15, 2.3.1.42
   glycerol 3-phosphate + palmitoyl-CoA -> CoA + 1-acyl-sn-glycerol 3-phosphate (16:0)  (lipid particle)
   Genes: GPT2

199. 1-acyl-sn-glycerol-3-phosphate acyltransferase (1-16:0, 2-18:1), lipid particle, EC 2.3.1.51, 3.1.1.3
   oleoyl-CoA + 1-acyl-sn-glycerol 3-phosphate (16:0) -> CoA + phosphatidate (1-16:0, 2-18:1)  (lipid particle)
   Genes: SLC1 or TGL4 or TGL5

200. glycerol-3-phosphate acyltransferase (16:1), lipid particle, EC 2.3.1.15, 2.3.1.42
   glycerol 3-phosphate + palmitoleoyl-CoA(4-) -> CoA + 1-acyl-sn-glycerol 3-phosphate (16:1)  (lipid particle)
   Genes: GPT2

201. 1-acyl-sn-glycerol-3-phosphate acyltransferase (1-16:1, 2-18:1), lipid particle, EC 2.3.1.51, 3.1.1.3
   oleoyl-CoA + 1-acyl-sn-glycerol 3-phosphate (16:1) -> CoA + phosphatidate (1-16:1, 2-18:1)  (lipid particle)
   Genes: SLC1 or TGL4 or TGL5

202. glycerol-3-phosphate acyltransferase (18:0), lipid particle, EC 2.3.1.15, 2.3.1.42
   glycerol 3-phosphate + stearoyl-CoA -> CoA + 1-acyl-sn-glycerol 3-phosphate (18:0)  (lipid particle)
   Genes: GPT2